Valine, leucine and isoleucine biosynthesis - Haemophilus influenzae 10810 (serotype b)
KEGG pathway hiu00290
Organism: Haemophilus influenzae 10810 (serotype b) (Prokaryotes > Bacteria > other Gammaproteobacteria > Haemophilus)
The steps and any description are KEGG's general ones. This genome's genes are matched to them by orthology.
Class: Metabolism > Amino acid metabolism

Valine/isoleucine biosynthesis, pyruvate => valine / 2-oxobutanoate => isoleucine (module M00019, complete in this genome)
1) Pyruvate => (S)-2-Acetolactate. (S)-2-Acetolactate + CO2 <=> 2 Pyruvate (R00226, EC 2.2.1.6). Catalysed by acetolactate synthase I/II/III large subunit: HIB_17670; acetolactate synthase I/III small subunit: HIB_17660.
2) (S)-2-Acetolactate <=> 3-Hydroxy-3-methyl-2-oxobutanoic acid (R05071, EC 1.1.1.86). Catalysed by ketol-acid reductoisomerase: HIB_08120.
3) 3-Hydroxy-3-methyl-2-oxobutanoic acid <=> (R)-2,3-Dihydroxy-3-methylbutanoate. (R)-2,3-Dihydroxy-3-methylbutanoate + NADP+ <=> 3-Hydroxy-3-methyl-2-oxobutanoic acid + NADPH + H+ (R04440, EC 1.1.1.86). Catalysed by ketol-acid reductoisomerase: HIB_08120.
* Alternative to steps 2-3: (S)-2-Acetolactate => (R)-2,3-Dihydroxy-3-methylbutanoate. (R)-2,3-Dihydroxy-3-methylbutanoate + NADP+ <=> (S)-2-Acetolactate + NADPH + H+ (R04439, EC 1.1.1.86). Catalysed by ketol-acid reductoisomerase: HIB_08120.
4) (R)-2,3-Dihydroxy-3-methylbutanoate => 3-Methyl-2-oxobutanoic acid. (R)-2,3-Dihydroxy-3-methylbutanoate <=> 3-Methyl-2-oxobutanoic acid + H2O (R04441, EC 4.2.1.9). Catalysed by dihydroxy-acid dehydratase: HIB_08710.
5) 3-Methyl-2-oxobutanoic acid => L-Valine. L-Valine + 2-Oxoglutarate <=> 3-Methyl-2-oxobutanoic acid + L-Glutamate (R01214, EC 2.6.1.42). Catalysed by branched-chain amino acid aminotransferase: HIB_13510.
6) New starting compound: 2-Oxobutanoate => (S)-2-Aceto-2-hydroxybutanoate. Pyruvate + 2-Oxobutanoate <=> (S)-2-Aceto-2-hydroxybutanoate + CO2 (R08648, EC 2.2.1.6). Catalysed by acetolactate synthase I/II/III large subunit: HIB_17670; acetolactate synthase I/III small subunit: HIB_17660.
7) (S)-2-Aceto-2-hydroxybutanoate <=> (R)-3-Hydroxy-3-methyl-2-oxopentanoate (R05069, EC 1.1.1.86). Catalysed by ketol-acid reductoisomerase: HIB_08120.
8) (R)-3-Hydroxy-3-methyl-2-oxopentanoate <=> (R)-2,3-Dihydroxy-3-methylpentanoate. (R)-2,3-Dihydroxy-3-methylpentanoate + NADP+ <=> (R)-3-Hydroxy-3-methyl-2-oxopentanoate + NADPH + H+ (R05068, EC 1.1.1.86). Catalysed by ketol-acid reductoisomerase: HIB_08120.
9) (R)-2,3-Dihydroxy-3-methylpentanoate => (S)-3-Methyl-2-oxopentanoic acid. (R)-2,3-Dihydroxy-3-methylpentanoate <=> (S)-3-Methyl-2-oxopentanoic acid + H2O (R05070, EC 4.2.1.9). Catalysed by dihydroxy-acid dehydratase: HIB_08710.
10) (S)-3-Methyl-2-oxopentanoic acid => L-Isoleucine. L-Isoleucine + 2-Oxoglutarate <=> (S)-3-Methyl-2-oxopentanoic acid + L-Glutamate (R02199, EC 2.6.1.42). Catalysed by branched-chain amino acid aminotransferase: HIB_13510.

Leucine biosynthesis, 2-oxoisovalerate => 2-oxoisocaproate (module M00432, complete in this genome)
1) 3-Methyl-2-oxobutanoic acid + Acetyl-CoA => alpha-Isopropylmalate. alpha-Isopropylmalate + CoA <=> Acetyl-CoA + 3-Methyl-2-oxobutanoic acid + H2O (R01213, EC 2.3.3.13). Catalysed by 2-isopropylmalate synthase: HIB_11260.
2) alpha-Isopropylmalate <=> (2R,3S)-3-Isopropylmalate. alpha-Isopropylmalate <=> 2-Isopropylmaleate + H2O (R03968, EC 4.2.1.33). Catalysed by 3-isopropylmalate/(R)-2-methylmalate dehydratase large subunit: HIB_11280; 3-isopropylmalate/(R)-2-methylmalate dehydratase small subunit: HIB_11290. Then: (2R,3S)-3-Isopropylmalate <=> 2-Isopropylmaleate + H2O (R04001, EC 4.2.1.33). Catalysed by 3-isopropylmalate/(R)-2-methylmalate dehydratase large subunit: HIB_11280; 3-isopropylmalate/(R)-2-methylmalate dehydratase small subunit: HIB_11290.
3) (2R,3S)-3-Isopropylmalate => 4-Methyl-2-oxopentanoate. (2R,3S)-3-Isopropylmalate + NAD+ <=> (2S)-2-Isopropyl-3-oxosuccinate + NADH + H+ (R04426, EC 1.1.1.85). Catalysed by 3-isopropylmalate dehydrogenase: HIB_11270. Then: 4-Methyl-2-oxopentanoate + CO2 <=> (2S)-2-Isopropyl-3-oxosuccinate (R01652). Non-enzymatic.

Isoleucine biosynthesis, pyruvate => 2-oxobutanoate (module M00535, partly present)
1) Pyruvate => (R)-2-Methylmalate. Reaction R07399. No gene is listed for this step.
2) (R)-2-Methylmalate => 2-Methylmaleate. (R)-2-Methylmalate <=> 2-Methylmaleate + H2O (R03896, EC 4.2.1.35). Catalysed by 3-isopropylmalate/(R)-2-methylmalate dehydratase large subunit: HIB_11280; 3-isopropylmalate/(R)-2-methylmalate dehydratase small subunit: HIB_11290.
3) 2-Methylmaleate => D-erythro-3-Methylmalate. 2-Methylmaleate + H2O <=> D-erythro-3-Methylmalate (R03898, EC 4.2.1.35). Catalysed by 3-isopropylmalate/(R)-2-methylmalate dehydratase large subunit: HIB_11280; 3-isopropylmalate/(R)-2-methylmalate dehydratase small subunit: HIB_11290.
4) D-erythro-3-Methylmalate => 2-Oxobutanoate. 2-Oxobutanoate + CO2 + NADH + H+ <=> D-erythro-3-Methylmalate + NAD+ (R00994, EC 1.1.1.85). Catalysed by 3-isopropylmalate dehydrogenase: HIB_11270.

Further reactions
* L-Threonine => 2-Oxobutanoate. L-Threonine <=> 2-Oxobutanoate + Ammonia (R00996, EC 4.3.1.19). Catalysed by threonine dehydratase: HIB_08720.
* 3-Methyl-2-oxobutanoic acid <=> L-Valine. L-Valine + Pyruvate <=> 3-Methyl-2-oxobutanoic acid + L-Alanine (R01215, EC 2.6.1.66). Catalysed by alanine-synthesizing transaminase: HIB_04030.
* L-Leucine <=> 4-Methyl-2-oxopentanoate. L-Leucine + 2-Oxoglutarate <=> 4-Methyl-2-oxopentanoate + L-Glutamate (R01090, EC 2.6.1.42). Catalysed by branched-chain amino acid aminotransferase: HIB_13510.

Modules complete in this genome
* Valine/isoleucine biosynthesis, pyruvate => valine / 2-oxobutanoate => isoleucine (M00019)
* Isoleucine biosynthesis, threonine => 2-oxobutanoate => isoleucine (M00570)
* Leucine biosynthesis, 2-oxoisovalerate => 2-oxoisocaproate (M00432)
